# Amylocystis lapponica SKaAmylap13 v1.0 (Amylap1_1)

Carbohydrate-active enzymes of this genome, by CAZy family (JGI protein ids).
Taxonomy ID: 202700
Lineage: cellular organisms; Eukaryota; Opisthokonta; Fungi; Dikarya; Basidiomycota; Agaricomycotina; Agaricomycetes; Agaricomycetes incertae sedis; Polyporales; Postiaceae; Amylocystis
PMID: 33538380
Glycoside Hydrolases (GH) in 161 proteins; GlycosylTransferases (GT) in 68 proteins; Polysaccharide Lyases (PL) in 8 proteins; Carbohydrate Esterases (CE) in 7 proteins; Auxiliary Activitys (AA) in 25 proteins; Carbohydrate-Binding Modules (CBM) in 20 proteins

GH1 (2): 821605; 30728
GH2 (4): 847820; 841404; 733852; 882092
GH3 (10): 880711; 766394; 474488; 858774; 698964; 876088; 840637; 821095; 712699; 217711
GH5 (30): 701353; 697521; 364875; 874206; 890673; 700693; 696291; 827080; 256553; 61649; 814292; 750225; 167149; 691341; 861097; 740925; 756883; 683765; 719524; 256561; 885050; 220523; 865650; 693998; 109395; 876474; 716084; 825506; 819279; 824232
GH9 (1): 818268
GH12 (1): 819156
GH13 (3): 781588; 694443; 285840
GH13+GH133 (1): 419813
GH13+GT5 (1): 20351
GH15 (1): 734648
GH15+CBM20 (1): 825250
GH16 (20): 722765; 693164; 777925; 31979; 686596; 789009; 54328; 834571; 824410; 535087; 841065; 777080; 31961; 689717; 686098; 720081; 299443; 391771; 701072; 825870
GH17 (2): 744151; 786027
GH18 (8): 822103; 491879; 546889; 753989; 684290; 727461; 732249; 710761
GH18+CBM5 (2): 694144; 41747
GH18+CBM5+CBM5 (1): 709319
GH20 (2): 888920; 93040
GH23 (1): 779162
GH27 (3): 561481; 758560; 736365
GH28 (4): 781354; 871759; 851703; 700807
GH30 (1): 853212
GH31 (4): 792344; 338691; 821925; 711231
GH35 (1): 734720
GH37 (2): 439705; 738908
GH38 (1): 867296
GH45 (1): 775311
GH47 (5): 776241; 883192; 756492; 740243; 719867
GH51 (2): 697392; 780699
GH53 (1): 734163
GH55 (1): 6618
GH63 (3): 826210; 864540; 19269
GH71 (4): 850633; 822912; 688320; 686372
GH72+CBM43 (2): 690880; 700783
GH78 (1): 695427
GH79 (12): 134530; 851296; 780012; 549934; 710332; 827148; 700622; 839078; 550139; 781014; 858786; 155055
GH85 (1): 25389
GH88 (1): 848608
GH89 (1): 362692
GH92 (3): 740895; 820348; 176015
GH95 (1): 686142
GH115 (1): 747405
GH125 (1): 842907
GH128 (3): 200807; 829073; 746597
GH152 (3): 825467; 778296; 778295
GH154 (1): 876994
GH195 (1): 821963
GHnc (2): 778944; 777230
GT1 (3): 818284; 690917; 732979
GT2 (13): 876129; 875654; 736806; 740286; 688049; 847732; 865057; 776193; 721587; 168392; 791493; 856229; 865973
GT3 (1): 521226
GT4 (5): 265186; 788356; 677028; 796740; 781003
GT8 (5): 283342; 823182; 383861; 745959; 255425
GT15 (5): 777955; 775531; 804623; 759899; 208636
GT20 (2): 759286; 733678
GT21 (1): 493334
GT22 (4): 435324; 720449; 844136; 840271
GT24 (1): 699930
GT31 (1): 868651
GT32 (1): 716901
GT33 (1): 341134
GT35 (1): 779685
GT39 (3): 793963; 562207; 763075
GT41 (2): 776618; 722922
GT48 (2): 436903; 685229
GT49 (1): 752104
GT50 (1): 683741
GT57 (2): 754640; 322498
GT58 (1): 830450
GT59 (1): 727851
GT66 (1): 719582
GT69 (3): 696090; 823969; 821559
GT76 (1): 423222
GT90 (1): 736656
GTnc (4): 721865; 692117; 762059; 822538
PL14 (5): 32692; 752716; 98659; 32694; 265254
PL35 (1): 492993
PL38 (2): 736816; 877045
CE4 (2): 890889; 813153
CE9 (1): 820268
CE16 (3): 781973; 17018; 703074
CEnc (1): 719092
AA1 (5): 354441; 851467; 6015; 890806; 735770
AA2 (2): 722288; 746264
AA3 (9): 724932; 692575; 692592; 44114; 713991; 844799; 865171; 767075; 705890
AA5 (3): 830187; 388973; 85356
AA6 (2): 878693; 791353
AA9 (1): 863192
AA14 (3): 224202; 732796; 231728
CBM12 (1): 731387
CBM13 (2): 164949; 771878
CBM13+CBM13 (1): 749888
CBM18+GH16 (1): 822403
CBM21 (2): 859540; 699182
CBM48 (1): 706548
CBM48+GH13 (1): 755430
CBM50 (2): 822312; 770192
CBM50+CBM50 (1): 804053
CBMnc (2): 867442; 136098